Organism: Planococcus glaciei. Proteins placed by automatic annotation (unreviewed entries).

Sub-pathway: UMP from uracil
Step 1 of 1: uracil phosphoribosyltransferase (EC 2.4.2.9). Genes: upp (HF394_02945, A0A1G8G6R9)
  UMP + diphosphate = 5-phospho-alpha-D-ribose 1-diphosphate + uracil [RHEA:13017]

Sub-pathway: UMP from uridine
Step 1 of 1: uridine/cytidine kinase (EC 2.7.1.48). Genes: udk (HF394_15000, A0A1G8IRS1)
  cytidine + ATP = CMP + ADP + H(+) [RHEA:24674]
  uridine + ATP = UMP + ADP + H(+) [RHEA:16825]

Pathway: UMP biosynthesis via salvage pathway (pyrimidine metabolism) in Planococcus glaciei.
